EMBL GEMs Capnocytophaga canimorsus Cc5: Fatty Acid Degradation
Organism: Capnocytophaga canimorsus Cc5
3 reactions and 2 genes.
The model file names no subsystems; reactions are grouped by the subsystem or pathway that their identifiers have in BiGG, VMH, KEGG or MetaCyc, so a group may be only a fragment of its pathway.

1. Acyl-CoA dehydrogenase (butanoyl-CoA) (ACOAD1), EC 1.3.99.2
   Crotonoyl-CoA + H+ + NADH → Butanoyl-CoA + NAD+  (cytosol)
   Genes: WP_013996425.1

2. Acyl-CoA dehydrogenase (hexanoyl-CoA) (ACOAD2), EC 1.3.1.44
   H+ + Trans-Hex-2-enoyl-CoA + NADH → Hexanoyl-CoA (n-C6:0CoA) + NAD+  (cytosol)
   Genes: WP_013996425.1

3. Fatty acid  CoA ligase  tetradecanoate (FACOAL140)
   ATP + CoA + Tetradecanoate (n-C14:0) → AMP + Diphosphate + Tetradecanoyl-CoA (n-C14:0CoA)  (cytosol)
   Genes: WP_013997437.1